Organism: Calamus simplicifolius
Source: MapMan bin assignment (PLAZA 5.0)

Accessory motility factor (1):
CALSI_Maker00029745

Actin filament-bundling factor (1):
CALSI_Maker00020327

Actin stability factor (4):
CALSI_Maker00045242, CALSI_Maker00048778, CALSI_Maker00043885, CALSI_Maker00025310

Actin stability co-factor (2):
CALSI_Maker00016464, CALSI_Maker00034944

Actin filament reorganisation factor (1):
CALSI_Maker00036000

WEB1-PMI2 actin filament reorganisation complex (2):
CALSI_Maker00011780, CALSI_Maker00032139

MapMan bin: Cytoskeleton organisation > plastid movement
Identifier: 20.5
Parent bin: Cytoskeleton organisation
Child terms with annotated genes: Cytoskeleton organisation > plastid movement > accessory motility factor (KAC) (1); Cytoskeleton organisation > plastid movement > actin filament-bundling factor (THRUMIN) (1); Cytoskeleton organisation > plastid movement > actin stability factor (PMI1) (4); Cytoskeleton organisation > plastid movement > actin stability co-factor (PMIR) (2); Cytoskeleton organisation > plastid movement > actin filament reorganisation factor (JAC1) (1); Cytoskeleton organisation > plastid movement > WEB1-PMI2 actin filament reorganisation complex (2)
